Pathway: Proteasome - Harpia harpyja (harpy eagle)
KEGG pathway hhar03050
Organism: Harpia harpyja (harpy eagle) (Eukaryotes > Animals > Birds > Accipitriformes)
Projected from a reference pathway through KEGG orthologs, so not all of it need apply to this organism.
Only part of this genome's gene assignments is listed here.
Class: Genetic Information Processing > Folding, sorting and degradation

[Genes]
* PSMA1 (128152388): (RefSeq) proteasome subunit alpha type-1 [K02725; EC 3.4.25.1]
* PSMA2 (128145511): (RefSeq) proteasome subunit alpha type-2 [K02726; EC 3.4.25.1]
* PSMA3 (128140091): (RefSeq) proteasome subunit alpha type-3 [K02727; EC 3.4.25.1]
* PSMA4 (128150993): (RefSeq) proteasome subunit alpha type-4 isoform X1 [K02728; EC 3.4.25.1]
* PSMA5 (128154614): (RefSeq) proteasome subunit alpha type-5 [K02729; EC 3.4.25.1]
* PSMA6 (128139761): (RefSeq) proteasome subunit alpha type-6 [K02730; EC 3.4.25.1]
* PSMA7 (128141450): (RefSeq) proteasome subunit alpha type-7 [K02731; EC 3.4.25.1]
* PSMB1 (128150056): (RefSeq) proteasome subunit beta type-1 [K02732; EC 3.4.25.1]
* PSMB2 (128152513): (RefSeq) proteasome subunit beta type-2 [K02734; EC 3.4.25.1]
* PSMB3 (128140912): (RefSeq) proteasome subunit beta type-3 [K02735; EC 3.4.25.1]
* PSMB4 (128146454): (RefSeq) proteasome subunit beta type-4 [K02736; EC 3.4.25.1]
* PSMB5 (128138018): (RefSeq) LOW QUALITY PROTEIN: proteasome subunit beta type-5 [K02737; EC 3.4.25.1]
* 128138305: LOW QUALITY PROTEIN: proteasome subunit beta type-6-like [K02738; EC 3.4.25.1]
* PSMB7 (128154817): (RefSeq) proteasome subunit beta type-7 [K02739; EC 3.4.25.1]
* PSMD2 (128149339): 26S proteasome regulatory subunit N1 [K03028]
* PSMD4 (128146262): 26S proteasome regulatory subunit N10 [K03029]
* PSMD14 (128143940): (RefSeq) 26S proteasome non-ATPase regulatory subunit 14 [K03030]
* PSMD1 (128148860): 26S proteasome regulatory subunit N2 [K03032]
* PSMD3 (128140933): 26S proteasome regulatory subunit N3 [K03033]
* PSMD12 (128151280): 26S proteasome regulatory subunit N5 [K03035]
* PSMD11 (128140772): 26S proteasome regulatory subunit N6 [K03036]
* PSMD6 (128137270): 26S proteasome regulatory subunit N7 [K03037]
* PSMD7 (128145703): 26S proteasome regulatory subunit N8 [K03038]
* PSMD13 (128152900): 26S proteasome regulatory subunit N9 [K03039]
* PSMC2 (128143066): 26S proteasome regulatory subunit T1 [K03061]
* PSMC1 (128139882): 26S proteasome regulatory subunit T2 [K03062]
* PSMC6 (128140129): 26S proteasome regulatory subunit T4 [K03064]
* PSMC3 (128139504): 26S proteasome regulatory subunit T5 [K03065]
* PSMC5 (128140796): 26S proteasome regulatory subunit T6 [K03066]
* IFNG (128135561): interferon gamma [K04687]
* ADRM1 (128141388): 26S proteasome regulatory subunit N13 [K06691]
* PSMD9 (128145966): 26S proteasome regulatory subunit N4 [K06693]
* PSME3 (128141035): proteasome activator subunit 3 (PA28 gamma) [K06698]
* PSME4 (128140352): proteasome activator subunit 4 [K06699]
* PSMF1 (128140343): proteasome inhibitor subunit 1 (PI31) [K06700]
* SEM1 (128148160): (RefSeq) 26S proteasome complex subunit SEM1 [K10881]
* POMP (128153238): proteasome maturation protein [K11599]
